MapMan bin: Protein translocation > nucleus > nucleocytoplasmic transport > nuclear pore complex (NPC) > outer ring > scaffold nucleoporin (ELYS)
Species: Oryza brachyantha
Database: MapMan bin assignment (PLAZA 5.0)
Identifier: 23.5.1.1.1.10
Parent bin: Protein translocation > nucleus > nucleocytoplasmic transport > nuclear pore complex (NPC) > outer ring

Genes assigned to this bin (1):
- LOC102706372 (E3 ubiquitin-protein ligase HOS1)
